EMBL GEMs Allosalinactinospora lopnorensis CA15 2: Valine, leucine and isoleucine degradation
Organism: Allosalinactinospora lopnorensis CA15 2
5 reactions and 3 genes.
The model file names no subsystems; reactions are grouped by the subsystem or pathway that their identifiers have in BiGG, VMH, KEGG or MetaCyc, so a group may be only a fragment of its pathway.

reaction | equation | compartment | EC | gene rule | PMID
3-hydroxyacyl-CoA dehydratase (3-hydroxyisobutyryl-CoA) (mitochondria) | H2O + 2-Methylprop-2-enoyl-CoA => (S)-3-Hydroxyisobutyryl-CoA | cytosol | 4.2.1.17 | - | -
2 Methylprop 2 enoyl CoA  2 Methylbut 2 enoyl CoA | H2O + Trans-2-Methylbut-2-enoyl-CoA <=> (S)-3-Hydroxy-2-methylbutyryl-CoA | cytosol | 4.2.1.17 | WP_046468105.1 or WP_046469618.1 | -
3 hydroxyacyl CoA dehydrogenase  2 Methylacetoacetyl CoA | NAD+ + (S)-3-Hydroxy-2-methylbutyryl-CoA <=> H+ + NADH + 2-Methyl-3-acetoacetyl-CoA | cytosol | 1.1.1.35 | - | -
2-Methylacetyl-CoA thiolase | CoA + 2-Methyl-3-acetoacetyl-CoA => Acetyl-CoA + Propanoyl-CoA | cytosol | 2.3.1.9 | WP_046468945.1 | -
2-oxoisovalerate dehydrogenase (acylating; 3-methyl-2-oxopentanoate) | (S)-3-Methyl-2-oxopentanoate + CoA + NAD+ => CO2 + NADH + 2-Methylbutanoyl-CoA | cytosol | 1.2.1.25 | - | -

Genes: WP_046468105.1, WP_046469618.1, WP_046468945.1